Glycine biosynthesis in Martinezella lusitana

Class: Amino-acid biosynthesis. Proteins placed by automatic annotation (unreviewed entries).

Sub-pathway: glycine from L-serine
Step 1 of 1: glycine hydroxymethyltransferase (EC 2.1.2.1). Genes: glyA (GA0061101_10175, A0A1C3TVS7), glyA (GR212_09400, A0A6L9U6H5), glyA (GGD46_000589, A0A7X0IPK1)
  (6R)-5,10-methylene-5,6,7,8-tetrahydrofolate + glycine + H2O = (6S)-5,6,7,8-tetrahydrofolate + L-serine [RHEA:15481]
